Hormone signaling - Venturia canescens
KEGG pathway vcan04081
Organism: Venturia canescens (Eukaryotes > Animals > Insects > Hymenoptera)
The steps and any description are KEGG's general ones. This genome's genes are matched to them by orthology.
Class: Environmental Information Processing > Signaling molecules and interaction

Interactions and regulation (reference wiring, genes placed by orthology):
  Key: -> activation, -| inhibition, => induced expression, =| repressed expression, --- binding, -+- dissociation, ..> indirect effect, -/- lost interaction, ... state change.
  Galphaq/Gbeta13F/Gbeta5 -> Plc21C/122414274 [PLCB]/122417842 [PLCB]
  Urodilatin -> 122417289 [NPR1]
  122417289 [NPR1] -> 3',5'-Cyclic GMP
  3',5'-Cyclic GMP -> for/122414476 [PRKG1]/122414919 [PRKG1]
  Dh44-R1 -> Galphaq/Gbeta13F/Gbeta5; Galphai group (Galphai, Galphao, Gbeta13F, Gbeta5); Galphas/Gbeta13F/Gbeta5
  Galphas/Gbeta13F/Gbeta5 -> Adcy2 group (Adcy2, ACXD, Ac3, Adcy8, 122419518 [ADCY5])
  Adcy2 group -> 3',5'-Cyclic AMP
  3',5'-Cyclic AMP -> Pka-C1
  Galphai group -| Adcy2 group
  122406037 [HCRTR2] -> Galphaq/Gbeta13F/Gbeta5; Galphas/Gbeta13F/Gbeta5
  122417802 [PRLHR] -> Galphaq/Gbeta13F/Gbeta5; Galphai group
  Dopamine -> Dop1; Dop2R; the complex of Dop1 + Dop2R
  Dop2R -> Galphai group
  Dop1 -> Galphas/Gbeta13F/Gbeta5
  Dop1 -> Galphaq/Gbeta13F/Gbeta5
  Dop1 --- Dop2R
  Galphai group -> Nos
  122410183 [AVP] -> 122409807 [AVPR1A]
  122409807 [AVPR1A] -> Galphas/Gbeta13F/Gbeta5
  122406396 [INS] -> InR-2
  122405843 [CCKAR] -> Galphaq/Gbeta13F/Gbeta5; cta/Gbeta13F/Gbeta5
  cta/Gbeta13F/Gbeta5 -> Rho1
  Mad/122417445 [SMAD1] -> Med
  Src64B -> Pi3K92E
  122419168 [PTH1R] -> Galphaq/Gbeta13F/Gbeta5; Galphas/Gbeta13F/Gbeta5

Genes:
  Galphaq (122419376): G protein alpha q subunit isoform X1 [K04634]
  Gbeta13F (122413204): guanine nucleotide-binding protein G(I)/G(S)/G(T) subunit beta-1 isoform X1 [K04536]
  Gbeta5 (122412306): guanine nucleotide-binding protein subunit beta-5 [K04539]
  Plc21C (122405701): 1-phosphatidylinositol 4,5-bisphosphate phosphodiesterase classes I and II isoform X1 [K05858; EC 3.1.4.11]
  122414274: 1-phosphatidylinositol 4,5-bisphosphate phosphodiesterase-like [K05858; EC 3.1.4.11]
  122417842: 1-phosphatidylinositol 4,5-bisphosphate phosphodiesterase-like isoform X1 [K05858; EC 3.1.4.11]
  Galphas (122407313): guanine nucleotide-binding protein G(s) subunit alpha [K04632]
  Adcy2 (122415889): adenylate cyclase type 2 isoform X1 [K08042; EC 4.6.1.1]
  ACXD (122416826): adenylate cyclase type 2-like isoform X1 [K08042; EC 4.6.1.1]
  Ac3 (122418080): adenylate cyclase type 3-like isoform X1 [K08043; EC 4.6.1.1]
  122419518: adenylate cyclase type 6 isoform X1 [K08045; EC 4.6.1.1]
  Adcy8 (122417909): adenylyl cyclase 78C isoform X1 [K08048; EC 4.6.1.1]
  Pka-C1 (122414321): cAMP-dependent protein kinase catalytic subunit 1 [K04345; EC 2.7.11.11]
  Galphai (122413062): guanine nucleotide-binding protein G(i) subunit alpha [K04630]
  Galphao (122411972): guanine nucleotide-binding protein G(o) subunit alpha [K04534]
  Dh44-R1 (122414560): diuretic hormone receptor-like isoform X1 [K04578]
  122417802: prolactin-releasing peptide receptor-like isoform X1 [K04314]
  122406037: orexin receptor type 2-like [K04239]
  122410183: neurophysin 1-like [K05242]
  122409807: vasopressin V2 receptor-like isoform X1 [K04226]
  Stat92E (122419562): signal transducer and activator of transcription 5B [K11224]
  kar (122414236): monocarboxylate transporter 10 isoform X1 [K08187]
  Src64B (122418491): tyrosine-protein kinase Src64B isoform X1 [K05704; EC 2.7.10.2]
  122419168: vasoactive intestinal polypeptide receptor 2-like isoform X1 [K04585]
  122417289: atrial natriuretic peptide receptor 1-like isoform X1 [K12323; EC 4.6.1.2]
  for (122414097): cGMP-dependent protein kinase, isozyme 2 forms cD4/T1/T3A/T3B isoform X1 [K07376; EC 2.7.11.12]
  122414476: cGMP-dependent protein kinase, isozyme 1-like [K07376; EC 2.7.11.12]
  122414919: cGMP-dependent protein kinase, isozyme 1-like [K07376; EC 2.7.11.12]
  Dop1 (122411117): dopamine receptor 1-like isoform X1 [K04144]
  Dop2R (122418065): dopamine D2-like receptor isoform X1 [K04145]
  Nos (122409051): nitric oxide synthase, salivary gland [K13240; EC 1.14.13.39]
  Pi3K92E (122407554): phosphatidylinositol 4,5-bisphosphate 3-kinase catalytic subunit delta isoform [K00922; EC 2.7.1.153]
  122406396: LIRP-like [K04526]
  InR-2 (122413990): insulin-like receptor [K04527; EC 2.7.10.1]
  cta (122408770): guanine nucleotide-binding protein subunit alpha homolog [K04346]
  Rho1 (122412974): ras-like GTP-binding protein Rho1 isoform X1 [K04513]
  122405843: cholecystokinin receptor type A-like [K04194]
  sax (122412789): activin receptor type-1-like [K04675; EC 2.7.11.30]
  tkv (122413068): bone morphogenetic protein receptor type-1B [K13578; EC 2.7.11.30]
  Mad (122407022): protein mothers against dpp [K04676]
  122417445: protein mothers against dpp-like [K04676]
  Med (122408285): mothers against decapentaplegic homolog 4 isoform X1 [K04501]
  AdipoR (122419351): adiponectin receptor protein [K07297]
  Lkb1 (122415691): serine/threonine-protein kinase STK11 [K07298; EC 2.7.11.1]
  122409022: orexin receptor type 2
  AkhR (122411797): gonadotropin-releasing hormone II receptor-like isoform X1 [K28251]
  122412167: gonadotropin-releasing hormone II receptor-like isoform X1 [K28251]
  CrzR (122412280): gonadotropin-releasing hormone receptor [K28250]
